MapMan bin: Chromatin organisation > DNA methylation > RNA-directed DNA methylation (RdDM) pathway > methyl-DNA-binding factor (SUVH2/9)
Species: Trifolium pratense
Database: MapMan bin assignment (PLAZA 5.0)
Identifier: 12.5.1.1
Parent bin: Chromatin organisation > DNA methylation > RNA-directed DNA methylation (RdDM) pathway

Genes assigned to this bin (4):
TPR.G11176 TPR.G24782 TPR.G24784 TPR.G30305
